L-lysine degradation via saccharopine pathway in Baryphthengus martii

Class: Amino-acid degradation. Proteins placed by automatic annotation (unreviewed entries).

Sub-pathway: glutaryl-CoA from L-lysine
Step 1 of 6: saccharopine dehydrogenase (NADP(+), L-lysine-forming) (EC 1.5.1.8); saccharopine dehydrogenase (NAD(+), L-glutamate-forming) (EC 1.5.1.9). Genes: Aass (BARMAR_R01308, A0A7K9EJ08)
  L-saccharopine + NADP(+) + H2O = L-lysine + 2-oxoglutarate + NADPH + H(+) [RHEA:19373]
  L-saccharopine + NAD(+) + H2O = (S)-2-amino-6-oxohexanoate + L-glutamate + NADH + H(+) [RHEA:24520]

Not placed at a step:
Other members. Genes: Dlst (BARMAR_R08311, A0A7K9E0P8)
